DNA damage response > base excision repair (BER) > flap structure-specific endonuclease (FEN1)
Davidia involucrata, MapMan bin assignment (PLAZA 5.0)

Identifier: 14.5.8
Parent bin: DNA damage response > base excision repair (BER)

Genes assigned to this bin (1):
- Dinv30957
